UDP-alpha-D-glucuronate biosynthesis in Sporosarcina globispora

Class: Nucleotide-sugar biosynthesis. Proteins placed by automatic annotation (unreviewed entries).

Sub-pathway: UDP-alpha-D-glucuronate from UDP-alpha-D-glucose
Step 1 of 1: UDP-glucose 6-dehydrogenase (EC 1.1.1.22). Genes: AF332_03520 (A0A0M0G819), AF332_06665 (A0A0M0GAT8), AF332_17005 (A0A0M0GFS0)
  UDP-alpha-D-glucose + 2 NAD(+) + H2O = UDP-alpha-D-glucuronate + 2 NADH + 3 H(+) [RHEA:23596]
